L-lysine degradation via saccharopine pathway in Patagioenas fasciata monilis

Class: Amino-acid degradation. Proteins placed by automatic annotation (unreviewed entries).

Sub-pathway: glutaryl-CoA from L-lysine
Step 1 of 6: saccharopine dehydrogenase (NAD(+), L-glutamate-forming) (EC 1.5.1.9); saccharopine dehydrogenase (NADP(+), L-lysine-forming) (EC 1.5.1.8). Genes: AASS (AV530_012807, A0A1V4J927)
  L-saccharopine + NAD(+) + H2O = (S)-2-amino-6-oxohexanoate + L-glutamate + NADH + H(+) [RHEA:24520]
  L-saccharopine + NADP(+) + H2O = L-lysine + 2-oxoglutarate + NADPH + H(+) [RHEA:19373]

Not placed at a step:
Other members. Genes: DLST (AV530_010614, A0A1V4KFI1)
